MapMan bin: Coenzyme metabolism > S-adenosyl methionine (SAM) cycle > S-adenosyl homocysteine hydrolase
Species: Oryza sativa ssp. indica
Database: MapMan bin assignment (PLAZA 5.0)
Identifier: 7.3.2
Parent bin: Coenzyme metabolism > S-adenosyl methionine (SAM) cycle

Genes assigned to this bin (1):
- OsR498G1120079200.01
